Cofactor and Prosthetic Group Biosynthesis in Desulfitobacterium dichloroeliminans LMG P 21439
Subsystem of EMBL GEMs Desulfitobacterium dichloroeliminans LMG P 21439, a genome-scale metabolic model of Desulfitobacterium dichloroeliminans LMG P 21439. It holds 113 reactions and 73 genes.
The model file names no subsystems; reactions are grouped by the subsystem or pathway that their identifiers have in BiGG, VMH, KEGG or MetaCyc, so a group may be only a fragment of its pathway.

1. 4-aminobenzoate synthase, EC 4.1.3.38
   4-amino-4-deoxychorismate => 4-Aminobenzoate + H+ + Pyruvate  (cytosol)
   Genes: WP_015262874.1

2. Dihydropteroate synthase, EC 2.5.1.15
   4-Aminobenzoate + 6-hydroxymethyl-dihydropterin pyrophosphate => Dihydropteroate + Diphosphate  (cytosol)
   Genes: WP_015260663.1

3. Dihydrofolate synthase, EC 6.3.2.17
   ATP + Dihydropteroate + L-Glutamate => ADP + 7,8-Dihydrofolate + H+ + Phosphate  (cytosol)
   Genes: WP_015263439.1

4. Dihydrofolate reductase, EC 1.5.1.3
   7,8-Dihydrofolate + H+ + Nicotinamide adenine dinucleotide phosphate - reduced <=> Nicotinamide adenine dinucleotide phosphate + 5,6,7,8-Tetrahydrofolate  (cytosol)

5. 1-deoxy-D-xylulose 5-phosphate synthase, EC 2.2.1.7
   Glyceraldehyde 3-phosphate + H+ + Pyruvate => CO2 + 1-deoxy-D-xylulose 5-phosphate  (cytosol)
   Genes: WP_015262812.1

6. 1-deoxy-D-xylulose reductoisomerase, EC 1.1.1.267
   1-deoxy-D-xylulose 5-phosphate + H+ + Nicotinamide adenine dinucleotide phosphate - reduced => 2-C-methyl-D-erythritol 4-phosphate + Nicotinamide adenine dinucleotide phosphate  (cytosol)
   Genes: WP_015262977.1

7. 2-C-methyl-D-erythritol 4-phosphate cytidylyltransferase, EC 2.7.7.60
   2-C-methyl-D-erythritol 4-phosphate + CTP + H+ => 4-(cytidine 5'-diphospho)-2-C-methyl-D-erythritol + Diphosphate  (cytosol)
   Genes: WP_015260960.1

8. 4-(cytidine 5'-diphospho)-2-C-methyl-D-erythritol kinase, EC 2.7.1.148
   4-(cytidine 5'-diphospho)-2-C-methyl-D-erythritol + ATP => 2-phospho-4-(cytidine 5'-diphospho)-2-C-methyl-D-erythritol + ADP + H+  (cytosol)
   Genes: WP_015260631.1

9. 2-C-methyl-D-erythritol 2,4-cyclodiphosphate synthase, EC 4.6.1.12
   2-phospho-4-(cytidine 5'-diphospho)-2-C-methyl-D-erythritol => 2-C-methyl-D-erythritol 2,4-cyclodiphosphate + CMP  (cytosol)
   Genes: WP_015260961.1

10. Aspartate 1-decarboxylase, EC 4.1.1.15
   L-Aspartate + H+ => Beta-Alanine + CO2  (cytosol)
   Genes: WP_015260668.1

11. Pantothenate synthase, EC 6.3.2.1
   Beta-Alanine + ATP + (R)-Pantoate => AMP + H+ + (R)-Pantothenate + Diphosphate  (cytosol)
   Genes: WP_015260667.1

12. Pantothenate kinase, EC 2.7.1.33
   ATP + (R)-Pantothenate => D-4'-Phosphopantothenate + ADP + H+  (cytosol)
   Genes: WP_015260672.1

13. Phosphopantothenate-cysteine ligase, EC 6.3.2.5
   D-4'-Phosphopantothenate + CTP + L-Cysteine => N-((R)-4-Phosphopantothenoyl)-L-cysteine + CMP + H+ + Diphosphate  (cytosol)
   Genes: WP_015263127.1

14. Phosphopantothenoylcysteine decarboxylase, EC 4.1.1.36
   N-((R)-4-Phosphopantothenoyl)-L-cysteine + H+ => CO2 + Pantetheine 4'-phosphate  (cytosol)
   Genes: WP_015263127.1

15. Pantetheine-phosphate adenylyltransferase, EC 2.7.7.3
   ATP + H+ + Pantetheine 4'-phosphate => Dephospho-CoA + Diphosphate  (cytosol)
   Genes: WP_015262076.1

16. Dephospho-CoA kinase, EC 2.7.1.24
   ATP + Dephospho-CoA => ADP + Coenzyme A + H+  (cytosol)
   Genes: WP_015262088.1

17. L-aspartate oxidase
   L-Aspartate + Ubiquinone-8 => H+ + Iminoaspartate + Ubiquinol-8  (cytosol)
   Genes: WP_015260669.1

18. Quinolinate synthase, EC 2.5.1.72
   Dihydroxyacetone phosphate + Iminoaspartate => 2 H2O + Phosphate + Quinolinate  (cytosol)
   Genes: WP_015261203.1

19. Nicotinate-nucleotide diphosphorylase (carboxylating), EC 2.4.2.19
   2 H+ + 5-Phospho-alpha-D-ribose 1-diphosphate + Quinolinate => CO2 + Nicotinate D-ribonucleotide + Diphosphate  (cytosol)
   Genes: WP_015260670.1

20. L-aspartate oxidase, EC 1.5.99
   L-Aspartate + Fumarate => H+ + Iminoaspartate + Succinate  (cytosol)
   Genes: WP_015260669.1

21. L-aspartate oxidase, EC 1.4.3.16
   L-Aspartate + O2 => H+ + Hydrogen peroxide + Iminoaspartate  (cytosol)
   Genes: WP_015260669.1

22. Biotin synthase, EC 2.8.1.6
   Dethiobiotin + 2 Sulfur <=> Biotin + Hydrogen sulfide  (cytosol)
   Genes: WP_015261083.1

23. Biotin synthase, EC 2.8.1.6
   S-Adenosyl-L-methionine + Dethiobiotin + Sulfur => Biotin + 5'-Deoxyadenosine + H+ + L-Methionine  (cytosol)
   Genes: WP_015261569.1

24. 5'-deoxyadenosine nuclosidase
   5'-Deoxyadenosine + H2O => 5'-deoxyribose + Adenine  (cytosol)

25. Cobinamide adenyltransferase, EC 2.5.1.17
   ATP + Cobinamide + H+ <=> Adenosyl cobinamide + Inorganic triphosphate  (cytosol)
   Genes: WP_015261543.1 or WP_015262506.1

26. Cob(I)alamin adenosyltransferase, EC 2.5.1.17
   ATP + Cob(I)alamin + H+ <=> Adenosylcobalamin + Inorganic triphosphate  (cytosol)
   Genes: WP_015261543.1 or WP_015262506.1

27. Cobinamide adenyltransferase
   ATP + Cobinamide + H2O => Adenosyl cobinamide + Phosphate + Diphosphate  (cytosol)
   Genes: WP_015261543.1

28. Cob(I)alamin adenosyltransferase, EC 2.5.1.17
   ATP + Cob(I)alamin + H2O => Adenosylcobalamin + Phosphate + Diphosphate  (cytosol)
   Genes: WP_015261543.1

29. Cyclic pyranopterin monophosphate synthase, EC 4.1.99.18
   GTP + H2O => Cyclic pyranopterin monophosphate + Diphosphate  (cytosol)
   Genes: WP_015261696.1 and WP_041219768.1

30. Molybdopterin synthase
   Cyclic pyranopterin monophosphate + Cu2+ + 2 MoaD Protein with thiocarboxylate => 5 H+ + 2 MoaD Protein with carboxylate + Molybdopterin  (cytosol)

31. Molybdopterin synthase sulfurylase
   ATP + H+ + MoaD Protein with carboxylate => MoaD Protein with bound AMP + Diphosphate  (cytosol)
   Genes: WP_015261676.1

32. MoaD sulfuration (nadh, assumed)
   IscS with bound sulfur + MoaD Protein with bound AMP + Nicotinamide adenine dinucleotide - reduced => AMP + IscS sulfur acceptor protein + MoaD Protein with thiocarboxylate + Nicotinamide adenine dinucleotide  (cytosol)

33. ISC Cysteine desulfuration
   L-Cysteine + IscS sulfur acceptor protein => L-Alanine + IscS with bound sulfur  (cytosol)
   Genes: WP_015262887.1

34. ISC [2Fe-2S] regeneration
   [2Fe-1S] desulfurated iron-sulfur cluster + IscS with bound sulfur + IscU scaffold protein => 4 H+ + IscS sulfur acceptor protein + IscU with bound [2Fe-2S] cluster  (cytosol)
   Genes: WP_015262886.1 and WP_015262887.1

35. ISC [2Fe-2S] Synthesis II
   Flavin adenine dinucleotide reduced + 2 Fe2+ + 2 IscS with bound sulfur + IscU with bound [2Fe-2S] cluster => Flavin adenine dinucleotide oxidized + 6 H+ + 2 IscS sulfur acceptor protein + IscU with two bound [2Fe-2S] clusters  (cytosol)
   Genes: WP_015262886.1 and WP_015262887.1

36. ISC [4Fe-4S] Reduction
   Flavin adenine dinucleotide reduced + 2 H+ + IscU with two bound [2Fe-2S] clusters => Flavin adenine dinucleotide oxidized + IscU with bound [4Fe-4S] cluster  (cytosol)
   Genes: WP_015262886.1 or (WP_015262886.1 and WP_015262887.1)

37. ISC [4Fe-4S] Transfer
   4 H+ + IscU with bound [4Fe-4S] cluster => [4Fe-4S] iron-sulfur cluster + IscU scaffold protein  (cytosol)
   Genes: WP_015262886.1 and WP_015262887.1

38. Lipoate synthase
   [4Fe-4S] iron-sulfur cluster + 2 S-Adenosyl-L-methionine + H+ + Nicotinamide adenine dinucleotide + Octanoate (protein bound) => [2Fe-2S] iron-sulfur cluster + 2 5'-Deoxyadenosine + 2 Fe2+ + Lipoate (protein bound) + 2 L-Methionine + Nicotinamide adenine dinucleotide - reduced  (cytosol)

39. Biotin synthase
   [2Fe-2S] iron-sulfur cluster + S-Adenosyl-L-methionine + Dethiobiotin => [2Fe-1S] desulfurated iron-sulfur cluster + Biotin + 5'-Deoxyadenosine + H+ + L-Methionine  (cytosol)

40. Ferrochelatase, EC 4.99.1.1
   Fe2+ + Protoporphyrin => 2 H+ + Protoheme  (cytosol)

41. Sirohydrochlorin ferrochelatase, EC 4.99.1.4
   Fe2+ + Sirohydrochlorin => 3 H+ + Siroheme  (cytosol)
   Genes: WP_015262719.1

42. ISC [2Fe-2S] Transfer
   4 H+ + IscU with bound [2Fe-2S] cluster => [2Fe-2S] iron-sulfur cluster + IscU scaffold protein  (cytosol)
   Genes: WP_015262886.1 and WP_015262887.1

43. Molybdopterin adenylyltransferase, EC 2.7.7.75
   ATP + H+ + Molybdopterin => Adenylated molybdopterin + Diphosphate  (cytosol)
   Genes: WP_015261698.1

44. Bis-molybdenum cofactor synthase
   Molybdenum cofactor + Adenylated molybdopterin => AMP + Bis-molybdenum cofactor + Cu2+  (cytosol)
   Genes: WP_015263210.1

45. Bis-molybdopterin guanine dinucleotide synthase (single GDP)
   Bis-molybdenum cofactor + GTP + H+ => Bis-molybdopterin mono-guanine dinucleotide + Diphosphate  (cytosol)
   Genes: WP_015261694.1 or WP_015263209.1

46. Bis-molybdopterin guanine dinucleotide synthase
   Bis-molybdopterin mono-guanine dinucleotide + GTP + H+ => Bis-molybdopterin guanine dinucleotide + Diphosphate  (cytosol)
   Genes: WP_015261694.1 or WP_015263209.1

47. Molybdenum cofactor synthase
   2 H+ + Molybdate + Adenylated molybdopterin => AMP + Cu2+ + H2O + Molybdenum cofactor  (cytosol)
   Genes: WP_015263210.1

48. 3,4-Dihydroxy-2-butanone-4-phosphate synthase, EC 4.1.99.12
   D-Ribulose 5-phosphate => 3,4-dihydroxy-2-butanone 4-phosphate + Formate + H+  (cytosol)
   Genes: WP_015262365.1

49. Riboflavin synthase, EC 2.5.1.78
   4-(1-D-Ribitylamino)-5-aminouracil + 3,4-dihydroxy-2-butanone 4-phosphate => 6,7-Dimethyl-8-(1-D-ribityl)lumazine + 2 H2O + Phosphate  (cytosol)
   Genes: WP_015262366.1

50. Riboflavin synthase, EC 2.5.1.9
   2 6,7-Dimethyl-8-(1-D-ribityl)lumazine => 4-(1-D-Ribitylamino)-5-aminouracil + Riboflavin  (cytosol)

51. Riboflavin kinase, EC 2.7.1.26
   ATP + Riboflavin => ADP + FMN + H+  (cytosol)
   Genes: WP_015262963.1

52. FMN adenylyltransferase, EC 2.7.7.2
   ATP + FMN + H+ => Flavin adenine dinucleotide oxidized + Diphosphate  (cytosol)
   Genes: WP_015262963.1

53. FMN reductase, EC 1.5.1.42
   FMN + H+ + Nicotinamide adenine dinucleotide - reduced => Reduced FMN + Nicotinamide adenine dinucleotide  (cytosol)
   Genes: WP_083879863.1

54. 1,4-dihydroxy-2-napthoyl-CoA synthase
   H+ + O-Succinylbenzoyl-CoA => 1,4-dihydroxy-2-napthoyl-CoA + H2O  (cytosol)

55. 1,4-dihydroxy-2-napthoyl-CoA thioesterase
   1,4-dihydroxy-2-napthoyl-CoA + H2O => Coenzyme A + 1,4-Dihydroxy-2-naphthoate + H+  (cytosol)
   Genes: WP_015262313.1

56. 1,4-dihydroxy-2-naphthoate octaprenyltransferase
   1,4-Dihydroxy-2-naphthoate + All-trans-Octaprenyl diphosphate => 2-Demethylmenaquinone 8 + CO2 + H+ + Diphosphate  (cytosol)

57. S-adenosylmethione:2-demethylmenaquinone methyltransferase
   2-Demethylmenaquinone 8 + S-Adenosyl-L-methionine => S-Adenosyl-L-homocysteine + H+ + Menaquinone 8  (cytosol)
   Genes: WP_015261476.1

58. L-aspartate oxidase
   L-Aspartate + Menaquinone 8 => H+ + Iminoaspartate + Menaquinol 8  (cytosol)
   Genes: WP_015260669.1

59. 1-hydroxy-2-methyl-2-(E)-butenyl 4-diphosphate reductase (dmpp), EC 1.17.1.2
   H+ + 1-hydroxy-2-methyl-2-(E)-butenyl 4-diphosphate + Nicotinamide adenine dinucleotide - reduced => Dimethylallyl diphosphate + H2O + Nicotinamide adenine dinucleotide  (cytosol)
   Genes: WP_015262738.1

60. Dimethylallyltranstransferase, EC 2.5.1.1
   Dimethylallyl diphosphate + Isopentenyl diphosphate => Geranyl diphosphate + Diphosphate  (cytosol)
   Genes: WP_015262815.1

61. Geranyltranstransferase, EC 2.5.1.10
   Geranyl diphosphate + Isopentenyl diphosphate => Farnesyl diphosphate + Diphosphate  (cytosol)
   Genes: WP_015262815.1

62. Octaprenyl pyrophosphate synthase, EC 2.5.1.90
   Farnesyl diphosphate + 5 Isopentenyl diphosphate => All-trans-Octaprenyl diphosphate + 5 Diphosphate  (cytosol)

63. Undecaprenyl diphosphate synthase, EC 2.5.1, 2.5.1.31, 2.5.1.
   Farnesyl diphosphate + 8 Isopentenyl diphosphate => 8 Diphosphate + Undecaprenyl diphosphate  (cytosol)
   Genes: WP_015262980.1

64. Erythrose 4-phosphate dehydrogenase, EC 1.2.1.72
   D-Erythrose 4-phosphate + H2O + Nicotinamide adenine dinucleotide <=> 4-Phospho-D-erythronate + 2 H+ + Nicotinamide adenine dinucleotide - reduced  (cytosol)
   Genes: WP_015262340.1

65. Erythronate 4-phosphate (4per) dehydrogenase, EC 1.1.1.290
   4-Phospho-D-erythronate + Nicotinamide adenine dinucleotide <=> H+ + Nicotinamide adenine dinucleotide - reduced + 2-Oxo-3-hydroxy-4-phosphobutanoate  (cytosol)

66. O-Phospho-4-hydroxy-L-threonine:2-oxoglutarate aminotransferase, EC 2.6.1.52
   L-Glutamate + 2-Oxo-3-hydroxy-4-phosphobutanoate <=> 2-Oxoglutarate + O-Phospho-4-hydroxy-L-threonine  (cytosol)
   Genes: WP_015263670.1

67. 4-Hydroxy-L-threonine synthase, EC 4.2.3.1
   H2O + O-Phospho-4-hydroxy-L-threonine => 4-Hydroxy-L-threonine + Phosphate  (cytosol)
   Genes: WP_015262549.1

68. 4-Hydroxy-L-threonine kinase, EC 2.7.1
   4-Hydroxy-L-threonine + ATP => ADP + H+ + O-Phospho-4-hydroxy-L-threonine  (cytosol)

69. Glutathione oxidoreductase, EC 1.8.1.7
   Oxidized glutathione + H+ + Nicotinamide adenine dinucleotide phosphate - reduced <=> 2 Reduced glutathione + Nicotinamide adenine dinucleotide phosphate  (cytosol)
   Genes: WP_015263156.1

70. Glutathione hydralase (periplasmic), EC 3.4.19, 3.4.19.13
   Reduced glutathione + H2O => Cys-Gly + L-Glutamate  (periplasm)

71. GTP cyclohydrolase I, EC 3.5.4.16
   GTP + H2O => 2-Amino-4-hydroxy-6-(erythro-1,2,3-trihydroxypropyl)dihydropteridine triphosphate + Formate + H+  (cytosol)
   Genes: WP_015262480.1

72. Dihydroneopterin triphosphate pyrophosphatase, EC 3.6.1.67
   2-Amino-4-hydroxy-6-(erythro-1,2,3-trihydroxypropyl)dihydropteridine triphosphate + H2O => Dihydroneopterin monophosphate + H+ + Diphosphate  (cytosol)
   Genes: WP_015261674.1 or WP_015262043.1 or WP_015262440.1

73. Dihydroneopterin monophosphate dephosphorylase, EC 3.6.1.-
   Dihydroneopterin monophosphate + H2O => Dihydroneopterin + Phosphate  (cytosol)
   Genes: WP_015261674.1 or WP_015262440.1

74. Dihydroneopterin aldolase reversible, EC 4.1.2.25
   Dihydroneopterin <=> 6-hydroxymethyl dihydropterin + Glycolaldehyde  (cytosol)
   Genes: WP_015260664.1 or WP_015263803.1

75. 6-hydroxymethyl-dihydropterin pyrophosphokinase, EC 2.7.6.3
   6-hydroxymethyl dihydropterin + ATP => 6-hydroxymethyl-dihydropterin pyrophosphate + AMP + H+  (cytosol)

76. GTP cyclohydrolase II (25drapp), EC 3.5.4.25
   GTP + 3 H2O => 2,5-Diamino-6-(ribosylamino)-4-(3H)-pyrimidinone 5'-phosphate + Formate + 2 H+ + Diphosphate  (cytosol)
   Genes: WP_015262365.1

77. Diaminohydroxyphosphoribosylaminopryrimidine deaminase (25drapp), EC 3.5.4.26
   2,5-Diamino-6-(ribosylamino)-4-(3H)-pyrimidinone 5'-phosphate + H+ + H2O => 5-Amino-6-(5'-phosphoribosylamino)uracil + Ammonium  (cytosol)
   Genes: WP_015262363.1

78. 5-amino-6-(5-phosphoribosylamino)uracil reductase, EC 1.1.1.193
   5-Amino-6-(5'-phosphoribosylamino)uracil + H+ + Nicotinamide adenine dinucleotide phosphate - reduced => 5-Amino-6-(5'-phosphoribitylamino)uracil + Nicotinamide adenine dinucleotide phosphate  (cytosol)
   Genes: WP_015262363.1

79. Pyrimidine phosphatase, EC 3.1.3.-
   5-Amino-6-(5'-phosphoribitylamino)uracil + H2O => 4-(1-D-Ribitylamino)-5-aminouracil + Phosphate  (cytosol)

80. GTP diphosphokinase, EC 2.7.6.5
   ATP + GTP => AMP + Guanosine 3'-diphosphate 5'-triphosphate + H+  (cytosol)
   Genes: WP_015262903.1

81. Guanosine 3'-diphosphate 5'-triphosphate 3'-diphosphatase, EC 3.1.7.2
   Guanosine 3'-diphosphate 5'-triphosphate + H2O => GTP + Diphosphate  (cytosol)

82. 1-hydroxy-2-methyl-2-(E)-butenyl 4-diphosphate reductase (ipdp), EC 1.17.1.2
   H+ + 1-hydroxy-2-methyl-2-(E)-butenyl 4-diphosphate + Nicotinamide adenine dinucleotide - reduced => H2O + Isopentenyl diphosphate + Nicotinamide adenine dinucleotide  (cytosol)
   Genes: WP_015262738.1

83. Lipoate-ATP adenylate transferase, EC 2.7.7.63
   ATP + Lipoate => Lipoyl-AMP + Diphosphate  (cytosol)
   Genes: WP_015262414.1

84. Lipoyl-adenylate protein ligase
   Lipoyl-AMP => AMP + Lipoate (protein bound)  (cytosol)
   Genes: WP_015262414.1

85. 3-methyl-2-oxobutanoate hydroxymethyltransferase, EC 2.1.2.11
   3-Methyl-2-oxobutanoate + H2O + 5,10-Methylenetetrahydrofolate => 2-Dehydropantoate + 5,6,7,8-Tetrahydrofolate  (cytosol)
   Genes: WP_015261108.1

86. 2-dehydropantoate 2-reductase, EC 1.1.1.169
   2-Dehydropantoate + H+ + Nicotinamide adenine dinucleotide phosphate - reduced => Nicotinamide adenine dinucleotide phosphate + (R)-Pantoate  (cytosol)
   Genes: WP_015260712.1 or WP_015262097.1

87. NAD diphosphatase, EC 3.6.1.9
   H2O + Nicotinamide adenine dinucleotide => AMP + 2 H+ + NMN  (cytosol)
   Genes: WP_015261767.1

88. NAD kinase, EC 2.7.1.23
   ATP + Nicotinamide adenine dinucleotide => ADP + H+ + Nicotinamide adenine dinucleotide phosphate  (cytosol)
   Genes: WP_015262810.1

89. NAD synthase (nh3), EC 6.3.1.5
   ATP + Deamino-NAD+ + Ammonium => AMP + H+ + Nicotinamide adenine dinucleotide + Diphosphate  (cytosol)
   Genes: WP_015260810.1 or WP_015261120.1

90. Nicotinamidase, EC 3.5.1.19
   H2O + Nicotinamide => Nicotinate + Ammonium  (cytosol)

91. Nicotinic acid mononucleotide pyrophosphorylase, EC 6.3.4.21
   ATP + H2O + Nicotinate + 5-Phospho-alpha-D-ribose 1-diphosphate => ADP + Nicotinate D-ribonucleotide + Phosphate + Diphosphate  (cytosol)
   Genes: WP_015261119.1

92. Octanoate non-lipoylated apo domain ligase
   ATP + H+ + Octanoate (n-C8:0) => AMP + Octanoate (protein bound) + Diphosphate  (cytosol)
   Genes: WP_015262414.1

93. Thiamine kinase, EC 2.7.1.89
   ATP + Thiamin => ADP + H+ + Thiamin monophosphate  (cytosol)
   Genes: WP_015262516.1

94. Thiamine-phosphate kinase, EC 2.7.4.16
   ATP + Thiamin monophosphate => ADP + Thiamine diphosphate  (cytosol)

95. D-alanine transaminase
   D-Alanine + Pyridoxal 5'-phosphate => Pyridoxamine 5'-phosphate + Pyruvate  (cytosol)

96. Hypothetical enyme, EC 3.1.3.74
   H2O + Pyridoxamine 5'-phosphate => Phosphate + Pyridoxamine  (cytosol)

97. Pyridoxamine kinase, EC 2.7.1.35
   ATP + Pyridoxamine => ADP + H+ + Pyridoxamine 5'-phosphate  (cytosol)
   Genes: WP_015262240.1

98. Pyridoxamine 5'-phosphate oxidase, EC 1.4.3.5
   H2O + O2 + Pyridoxamine 5'-phosphate => Hydrogen peroxide + Ammonium + Pyridoxal 5'-phosphate  (cytosol)
   Genes: WP_041219741.1

99. Pyridoxal 5-phosphate phosphatase, EC 3.1.3.74
   H2O + Pyridoxal 5'-phosphate => Phosphate + Pyridoxal  (cytosol)
   Genes: WP_041219557.1

100. Pyridoxal kinase, EC 2.7.1.35
   ATP + Pyridoxal => ADP + H+ + Pyridoxal 5'-phosphate  (cytosol)
   Genes: WP_015262240.1

101. Coproporphyrinogen oxidase (O2 required), EC 1.3.3.3
   Coproporphyrinogen III + 2 H+ + O2 => 2 CO2 + 2 H2O + Protoporphyrinogen IX  (cytosol)
   Genes: WP_015262900.1

102. Protoporphyrinogen oxidase (aerobic), EC 1.3.3.4
   1.5 O2 + Protoporphyrinogen IX => 3 H2O + Protoporphyrin  (cytosol)
   Genes: WP_015263798.1

103. Glutamate-1-semialdehyde aminotransferase, EC 5.4.3.8
   L-Glutamate 1-semialdehyde <=> 5-Amino-4-oxopentanoate  (cytosol)
   Genes: WP_015262711.1

104. Porphobilinogen synthase, EC 4.2.1.24
   2 5-Amino-4-oxopentanoate => H+ + 2 H2O + Porphobilinogen  (cytosol)
   Genes: WP_015262714.1

105. Hydroxymethylbilane synthase, EC 4.3.1.8
   H2O + 4 Porphobilinogen => Hydroxymethylbilane + 4 Ammonium  (cytosol)
   Genes: WP_015262717.1

106. Uroporphyrinogen-III synthase, EC 4.2.1.75
   Hydroxymethylbilane => H2O + Uroporphyrinogen III  (cytosol)
   Genes: WP_015262716.1

107. Uroporphyrinogen methyltransferase, EC 2.1.1.107
   2 S-Adenosyl-L-methionine + Uroporphyrinogen III => 2 S-Adenosyl-L-homocysteine + Dihydrosirohydrochlorin + H+  (cytosol)
   Genes: WP_015262716.1 or WP_015262719.1

108. Sirohydrochlorin dehydrogenase (NAD), EC 1.3.1.76
   Dihydrosirohydrochlorin + Nicotinamide adenine dinucleotide => H+ + Nicotinamide adenine dinucleotide - reduced + Sirohydrochlorin  (cytosol)
   Genes: WP_015262719.1

109. Uroporphyrinogen decarboxylase (uroporphyrinogen III), EC 4.1.1.37
   4 H+ + Uroporphyrinogen III => 4 CO2 + Coproporphyrinogen III  (cytosol)

110. Glutamyl-tRNA reductase, EC 1.2.1.70
   L-Glutamyl-tRNA(Glu) + H+ + Nicotinamide adenine dinucleotide phosphate - reduced => L-Glutamate 1-semialdehyde + Nicotinamide adenine dinucleotide phosphate + TRNA (Glu)  (cytosol)
   Genes: WP_015262718.1

111. Glutamyl-tRNA synthetase, EC 6.1.1.24
   ATP + L-Glutamate + TRNA (Glu) => AMP + L-Glutamyl-tRNA(Glu) + Diphosphate  (cytosol)
   Genes: WP_015260962.1

112. Pyridoxine 5-phosphate phosphatase, EC 3.1.3.74
   H2O + Pyridoxine 5'-phosphate => Phosphate + Pyridoxine  (cytosol)
   Genes: WP_041219557.1

113. Pyridoxine kinase, EC 2.7.1.35
   ATP + Pyridoxine => ADP + H+ + Pyridoxine 5'-phosphate  (cytosol)
   Genes: WP_015262240.1